EMBL GEMs Halonatronum saccharophilum DSM 13868: Inorganic Ion Transport and Metabolism
Organism: Halonatronum saccharophilum DSM 13868
19 reactions and 11 genes.
The model file names no subsystems; reactions are grouped by the subsystem or pathway that their identifiers have in BiGG, VMH, KEGG or MetaCyc, so a group may be only a fragment of its pathway.

- Calcium [cytosol] + Sodium [periplasm] ⇌ Sodium [cytosol] + Calcium [periplasm]. Calcium / sodium antiporter (1:1), encoded by WP_027339899.1.
- Cadmium [periplasm] → Cadmium [cytosol]. Cadmium (+2) transport in via permease (no H+), encoded by WP_027340570.1.
- H+ [cytosol] + 2 Chloride [periplasm] → 2 Chloride [cytosol] + H+ [periplasm]. Chloride transport out via proton antiport (2:1) (periplasm), no gene assigned.
- Co2+ [periplasm] → Co2+ [cytosol]. Cobalt transport in via permease (no H+), encoded by WP_027340570.1.
- Cu2+ [periplasm] → Cu2+ [cytosol]. Copper transport in via permease (no H+), encoded by WP_027340570.1.
- ATP [cytosol] + H2O [cytosol] + Fe2+ [periplasm] → ADP [cytosol] + Fe2+ [cytosol] + H+ [cytosol] + Phosphate [cytosol]. Iron (II) transport via ABC system (periplasm), encoded by WP_027338581.1 or WP_027339605.1.
- Fe2+ [periplasm] → Fe2+ [cytosol]. Iron (+2) transport in via permease (no H+), encoded by WP_027340570.1.
- ATP [cytosol] + H2O [cytosol] + Fe-enterobactin [periplasm] → ADP [cytosol] + Fe-enterobactin [cytosol] + H+ [cytosol] + Phosphate [cytosol]. Fe-enterobactin transport via ABC system (periplasm) (EC 3.6.3.34), no gene assigned.
- Flavin adenine dinucleotide reduced + 2 Fe-enterobactin → 2 Enterochelin + Flavin adenine dinucleotide oxidized + 2 Fe2+ + 2 H+ in the cytosol. Fe-enterobactin reduction (Fe(III)-unloading), no gene assigned.
- Enterochelin [periplasm] + H+ [periplasm] → H+ [cytosol] + Enterochelin [extracellular space]. Enterochelin transport (secretion periplasm), encoded by WP_027340345.1.
- H+ [periplasm] + Potassium [periplasm] → H+ [cytosol] + Potassium [cytosol]. Potassium transport in via proton symport (periplasm), encoded by WP_027340380.1 or WP_027340606.1.
- ATP [cytosol] + H2O [cytosol] + Magnesium [periplasm] → ADP [cytosol] + H+ [cytosol] + Magnesium [cytosol] + Phosphate [cytosol]. Magnesium (Mg+2) ABC transporter (ubtake, periplasm) (EC 3.6.3.2), encoded by WP_027338543.1 or WP_051412039.1.
- Mn2+ [periplasm] → Mn2+ [cytosol]. Manganese transport in via permease (no H+), encoded by WP_027340570.1.
- Nitrous oxide [periplasm] ⇌ Nitrous oxide [cytosol]. Nitrious oxide transport (diffusion), spontaneous (no gene).
- Sodium [cytosol] + H+ [periplasm] → H+ [cytosol] + Sodium [periplasm]. Sodium transport out via proton antiport (cytoplasm to periplasm), encoded by WP_035571538.1.
- Ammonium [periplasm] ⇌ Ammonium [cytosol]. Ammonia reversible transport (periplasm), spontaneous (no gene).
- H+ [periplasm] + Sulfate [periplasm] → H+ [cytosol] + Sulfate [cytosol]. Sulfate transport in via proton symport (periplasm to cytoplasm), no gene assigned.
- ATP [cytosol] + H2O [cytosol] + Zinc [cytosol] → ADP [cytosol] + H+ [cytosol] + Phosphate [cytosol] + Zinc [periplasm]. Zinc (Zn+2) ABC transporter, efflux (periplasm) (EC 3.6.3.5), encoded by WP_027339919.1.
- Zinc [periplasm] → Zinc [cytosol]. Zinc transport in via permease (no H+), encoded by WP_027340570.1.

Genes: WP_027339899.1, WP_027340570.1, WP_027338581.1, WP_027339605.1, WP_027340345.1, WP_027340380.1, WP_027340606.1, WP_027338543.1, WP_051412039.1, WP_035571538.1, WP_027339919.1